Organism: Absidia glauca. Proteins placed by automatic annotation (unreviewed entries).

Member: glutamate synthase (NADH) (EC 1.4.1.14). Genes: ABSGL_00409.1 scaffold 522 (A0A163KP05)
  2 L-glutamate + NAD(+) = L-glutamine + 2-oxoglutarate + NADH + H(+) [RHEA:13753]

Pathway: nitrogen metabolism (energy metabolism) in Absidia glauca.
